Fe-Mo cofactor biosynthesis in Paraburkholderia piptadeniae

Class: Cofactor biosynthesis. Proteins placed by automatic annotation (unreviewed entries).

Other members. Genes: nifN (BN2476_1800020, A0A1N7SX70), nifE (BN2476_1800019, A0A1N7SXI0), nifB (BN2476_2210004, A0A1N7SXW5)
